A KEGG organism pathway
Organism: Fructilactobacillus myrtifloralis (Prokaryotes > Bacteria > Bacilli > Fructilactobacillus)
Genes are placed on KEGG's reference pathway by orthology. The organism may not use every step.
Only part of this genome's gene assignments is listed here.

Genes
  ppk1 (M3M35_04455): polyphosphate kinase [K00937; EC 2.7.4.1]
  eno (M3M35_06690): enolase 1/2/3 [K01689; EC 4.2.1.11]
  dnaK (M3M35_01775): molecular chaperone DnaK [K04043]
  groL (M3M35_06545): chaperonin GroEL [K04077; EC 5.6.1.7]
  rnr (M3M35_06700): ribonuclease R [K12573; EC 3.1.13.1]
  rny (M3M35_00415): ribonucrease Y [K18682; EC 3.1.-.-]
  rny (M3M35_03950): ribonucrease Y [K18682; EC 3.1.-.-]

The pathway described above: RNA degradation - Fructilactobacillus myrtifloralis
KEGG pathway fmt03018
Class: Genetic Information Processing > Folding, sorting and degradation
